A KEGG organism pathway
Organism: Ectopseudomonas mendocina ymp (Prokaryotes > Bacteria > other Gammaproteobacteria > Ectopseudomonas)
The steps and any description are KEGG's general ones. This genome's genes are matched to them by orthology.

[Interactions and regulation (reference wiring, genes placed by orthology)]
- Orthophosphate is linked to Pmen_4407 [phoR] (relation type not given).
- Pmen_4407 [phoR] activates Pmen_4408 [phoB] by phosphorylation.
- Magnesium cation is linked to Pmen_2975 [phoQ] (relation type not given).
- Pmen_2975 [phoQ] activates Pmen_2976 [phoP] by phosphorylation.
- Polymyxin B is linked to Pmen_2975 [phoQ] (relation type not given).
- Potassium cation is linked to Pmen_0360 [envZ] (relation type not given).
- Pmen_0360 [envZ] activates Pmen_0359 [ompR] by phosphorylation.
- Pmen_3149 [rstB] activates Pmen_3150 [rstA] by phosphorylation.
- Pmen_4119 [creC] activates Pmen_4120 [creB] by phosphorylation.
- Pmen_1831 [cpxR] induces expression of Pmen_1471 [degP].
- Pmen_2901 [csrA] induces expression of Pmen_1730 [barA].
- Pmen_1730 [barA] activates Pmen_2375 [uvrY]/Pmen_1951 [uvrY] by phosphorylation.
- Copper is linked to Pmen_1173 [cusS]/Pmen_2235 [cusS] (relation type not given).
- Pmen_1173 [cusS]/Pmen_2235 [cusS] activates Pmen_1174 [cusR]/Pmen_2234 [cusR] by phosphorylation.
- Pmen_1174 [cusR]/Pmen_2234 [cusR] induces expression of Pmen_2654 [cusF], Pmen_2211 [cusB] and Pmen_2212 [cusA].
- Pmen_1460 [tctE] activates Pmen_1459 [tctD] by phosphorylation.
- Pmen_1459 [tctD] induces expression of Pmen_1211 [tctA]/Pmen_1455 [tctA], Pmen_1456 [tctB]/Pmen_1212 [tctB] and Pmen_1457 [tctC]/Pmen_1213 [tctC].
- Nitrogen is linked to Pmen_4143 [glnL] (relation type not given).
- Pmen_4143 [glnL] activates Pmen_4144 [glnG] by phosphorylation.
- Pmen_4144 [glnG] induces expression of Pmen_4140 [glnA] group (Pmen_4140 [glnA], Pmen_0341 [glnA], Pmen_2858 [glnA], Pmen_0342 [glnA], Pmen_0676 [glnA], Pmen_3468 [glnA], Pmen_2634 [glnA], Pmen_4366 [glnA], Pmen_4525 [glnA]).
- Succinate/(S)-Malate/L-Aspartate is linked to Pmen_4293 [dctB]/Pmen_4562 [dctB] (relation type not given).
- Pmen_4293 [dctB]/Pmen_4562 [dctB] activates Pmen_4561 [dctD]/Pmen_4294 [dctD] by phosphorylation.
- Pmen_0966 [pilS] activates the complex of Pmen_0965 [pilR] + Pmen_0870 [rpoN] by phosphorylation.
- The complex of Pmen_0965 [pilR] + Pmen_0870 [rpoN] induces expression of Pmen_0777 [pilA].
- Pmen_0175 [kinB] activates Pmen_0176 [algB] by phosphorylation.
- Pmen_0176 [algB] induces expression of Pmen_1031 [algD]/Pmen_1678 [algD].
- The complex of Pmen_0406 [pilJ] + Pmen_0408 [chpA] + Pmen_0405 [pilI] activates Pmen_0403 [pilG] and Pmen_0404 [pilH] by phosphorylation.
- The complex of Pmen_2802 [cheA]/Pmen_1568 [cheA] + Pmen_1902 [aer] group (Pmen_1902 [aer], Pmen_1800 [aer], Pmen_4451 [aer], Pmen_2000 [mcp], Pmen_1701 [mcp], Pmen_3139 [mcp], Pmen_3218 [mcp], Pmen_0734 [mcp], Pmen_0782 [mcp], Pmen_2174 [mcp], Pmen_1353 [mcp], Pmen_1210 [mcp], Pmen_1567 [mcp], Pmen_1571 [mcp], Pmen_1998 [mcp], Pmen_2154 [mcp], Pmen_2974 [mcp], Pmen_3309 [mcp], Pmen_3669 [mcp], Pmen_2451 [mcp], Pmen_2471 [mcp], Pmen_2650 [mcp], Pmen_4367 [mcp]) + Pmen_2796 [cheW]/Pmen_2797 [cheW]/Pmen_1566 [cheW] activates Pmen_2804 [cheY]/Pmen_1570 [cheY], Pmen_2801 [cheB]/Pmen_1564 [cheB]/Pmen_0171 [cheB] and Pmen_2185 [cheV]/Pmen_2852 [cheV]/Pmen_1572 [cheV] by phosphorylation.
- Pmen_2801 [cheB]/Pmen_1564 [cheB]/Pmen_0171 [cheB] inhibits Pmen_1902 [aer] group by demethylation.
- Pmen_0170 [cheR]/Pmen_1565 [cheR]/Pmen_2851 [cheR] activates Pmen_1902 [aer] group by methylation.
- Pmen_0408 [chpA] activates Pmen_0409 [chpB] by phosphorylation.
- Pmen_0409 [chpB] inhibits Pmen_0406 [pilJ] by demethylation.
- Pmen_0407 [pilK] activates Pmen_0406 [pilJ] by methylation.
- Fe-enterobactin is linked to Pmen_1732 [pfeS]/Pmen_0795 [pfeS] (relation type not given).
- Pmen_1732 [pfeS]/Pmen_0795 [pfeS] activates Pmen_1731 [pfeR]/Pmen_0794 [pfeR] by phosphorylation.
- Pmen_0278 [algZ] activates Pmen_0279 [algR] by phosphorylation.
- Pmen_0279 [algR] induces expression of Pmen_1031 [algD]/Pmen_1678 [algD].
- Pmen_2829 [flrA] induces expression of Pmen_2828 [flrB].
- Pmen_2828 [flrB] activates Pmen_2827 [flrC]/Pmen_4419 [flrC] by phosphorylation.
- Pmen_0870 [rpoN] induces expression of Pmen_2828 [flrB].
- Pmen_0847 [regB] activates Pmen_0848 [regA] by phosphorylation.
- Pmen_0848 [regA] induces expression of Pmen_2197 [CYC], Pmen_0903 [UQCRFS1], Pmen_0904 [CYTB], Pmen_0905 [CYC1], Pmen_2599 [ccoN]/Pmen_2604 [ccoN], Pmen_2605 [ccoO]/Pmen_2600 [ccoO], Pmen_2606 [ccoQ]/Pmen_2601 [ccoQ], Pmen_2607 [ccoP]/Pmen_2602 [ccoP], Pmen_0746 [cydA] and Pmen_0747 [cydB].
- Pmen_1911 [sagS] activates Pmen_2818 [hptB] by phosphorylation.
- Pmen_2818 [hptB] activates Pmen_2819 [hsbR] by phosphorylation.
- Pmen_2819 [hsbR] inhibits Pmen_2820 [hsbA] by phosphorylation.
- Pmen_2820 [hsbA] inhibits Pmen_2854 [flgM]/Pmen_4412 [flgM].
- Pmen_2854 [flgM]/Pmen_4412 [flgM] inhibits Pmen_2805 [fliA]/Pmen_0191 [fliA].
- Pmen_2468 [two-component system, sensor histidine kinase] activates Pmen_2818 [hptB] by phosphorylation.

[Genes]
- Pmen_4407: PAS/PAC sensor signal transduction histidine kinase [K07636; EC 2.7.13.3]
- Pmen_4408: two component transcriptional regulator, winged helix family [K07657]
- Pmen_2437: phosphate ABC transporter substrate-binding protein, PhoT family [K02040]
- Pmen_0179: phosphate ABC transporter substrate-binding protein, PhoT family [K02040]
- Pmen_4077: phosphate ABC transporter substrate-binding protein, PhoT family [K02040]
- Pmen_2975: integral membrane sensor signal transduction histidine kinase [K07637; EC 2.7.13.3]
- Pmen_2976: two component transcriptional regulator, winged helix family [K07660]
- Pmen_0360: Osmolarity sensor protein envZ [K07638; EC 2.7.13.3]
- Pmen_0359: Two-component response regulator OmpR [K07659]
- Pmen_1831: two component transcriptional regulator, winged helix family [K07662]
- Pmen_3149: integral membrane sensor signal transduction histidine kinase [K07639; EC 2.7.13.3]
- Pmen_3150: two component transcriptional regulator, winged helix family [K07661]
- Pmen_1471: protease Do [K04771; EC 3.4.21.107]
- Pmen_4119: integral membrane sensor signal transduction histidine kinase [K07641; EC 2.7.13.3]
- Pmen_4120: two component transcriptional regulator, winged helix family [K07663]
- Pmen_2431: efflux transporter, RND family, MFP subunit [K07799]
- Pmen_2430: acriflavin resistance protein [K07788]
- Pmen_2429: acriflavin resistance protein [K07789]
- Pmen_1173: heavy metal sensor signal transduction histidine kinase [K07644; EC 2.7.13.3]
- Pmen_2235: heavy metal sensor signal transduction histidine kinase [K07644; EC 2.7.13.3]
- Pmen_1174: two component heavy metal response transcriptional regulator, winged helix family [K07665]
- Pmen_2234: two component heavy metal response transcriptional regulator, winged helix family [K07665]
- Pmen_2654: conserved hypothetical protein [K07810]
- Pmen_2211: efflux transporter, RND family, MFP subunit [K07798]
- Pmen_2212: heavy metal efflux pump, CzcA family [K07787]
- Pmen_2835: flagellin domain protein [K02406]
- Pmen_0196: flagellin domain protein [K02406]
- Pmen_2805: RNA polymerase, sigma 28 subunit, SigD/FliA/WhiG [K02405]
- Pmen_0191: RNA polymerase, sigma 28 subunit, SigD/FliA/WhiG [K02405]
- Pmen_2800: MotA/TolQ/ExbB proton channel [K02556]
- Pmen_0192: MotA/TolQ/ExbB proton channel [K02556]
- Pmen_0624: Flagellar motor component-like protein [K02556]
- Pmen_1299: MotA/TolQ/ExbB proton channel [K02556]
- Pmen_1460: integral membrane sensor signal transduction histidine kinase [K07649; EC 2.7.13.3]
- Pmen_1459: two component transcriptional regulator, winged helix family [K07774]
- Pmen_1211: protein of unknown function DUF112, transmembrane [K07793]
- Pmen_1455: protein of unknown function DUF112, transmembrane [K07793]
- Pmen_1456: hypothetical protein [K07794]
- Pmen_1212: hypothetical protein [K07794]
- Pmen_1457: Uncharacterized protein UPF0065 [K07795]
- Pmen_1213: Uncharacterized protein UPF0065 [K07795]
- Pmen_0149: cytochrome oxidase assembly [K02259; EC 1.17.99.9]
- Pmen_0001: chromosomal replication initiator protein DnaA [K02313]
- Pmen_1260: outer membrane porin [K18093; EC 3.4.21.-]
- Pmen_1097: outer membrane porin [K18093; EC 3.4.21.-]
- Pmen_1732: integral membrane sensor signal transduction histidine kinase [K19609; EC 2.7.13.3]
- Pmen_0795: integral membrane sensor signal transduction histidine kinase [K19609; EC 2.7.13.3]
- Pmen_1731: two component transcriptional regulator, winged helix family [K19610]
- Pmen_0794: two component transcriptional regulator, winged helix family [K19610]
- Pmen_0278: Sensory transduction protein kinase AlgZ [K08082; EC 2.7.13.3]
- Pmen_0279: Two-component response regulator AlgR [K08083]
- Pmen_1031: GDP-mannose 6-dehydrogenase [K00066; EC 1.1.1.132]
- Pmen_1678: GDP-mannose 6-dehydrogenase [K00066; EC 1.1.1.132]
- Pmen_3452: putative PAS/PAC sensor protein [K07684]
- Pmen_1950: integral membrane sensor signal transduction histidine kinase [K07675; EC 2.7.13.3]
- Pmen_1730: multi-sensor hybrid histidine kinase [K07678; EC 2.7.13.3]
- Pmen_2375: two component transcriptional regulator, LuxR family [K07689]
- Pmen_1951: two component transcriptional regulator, LuxR family [K07689]
- Pmen_2901: carbon storage regulator, CsrA [K03563]
- Pmen_2038: beta-lactamase [K01467; EC 3.5.2.6]
- Pmen_3055: metal dependent phosphohydrolase [K00990; EC 2.7.7.59]
- Pmen_4143: PAS/PAC sensor signal transduction histidine kinase [K07708; EC 2.7.13.3]
- Pmen_4144: nitrogen metabolism transcriptional regulator, NtrC, Fis Family [K07712]
- Pmen_4140: L-glutamine synthetase [K01915; EC 6.3.1.2]
- Pmen_0341: glutamate--putrescine ligase [K01915; EC 6.3.1.2]
- Pmen_2858: L-glutamine synthetase [K01915; EC 6.3.1.2]
- Pmen_0342: L-glutamine synthetase [K01915; EC 6.3.1.2]
- Pmen_0676: L-glutamine synthetase [K01915; EC 6.3.1.2]
- Pmen_3468: L-glutamine synthetase [K01915; EC 6.3.1.2]
- Pmen_2634: Glutamate--putrescine ligase [K01915; EC 6.3.1.2]
- Pmen_4366: glutamate--putrescine ligase [K01915; EC 6.3.1.2]
- Pmen_4525: glutamate--putrescine ligase [K01915; EC 6.3.1.2]
- Pmen_3589: Two-component response regulator CbrB [K07713]
- Pmen_1137: short chain fatty acid transporter [K02106]
- Pmen_3662: acetyl-CoA acetyltransferase [K00626; EC 2.3.1.9]
- Pmen_3820: acetyl-CoA acetyltransferase [K00626; EC 2.3.1.9]
- Pmen_3597: acetyl-CoA acetyltransferase [K00626; EC 2.3.1.9]
- Pmen_1138: acetyl-CoA acetyltransferase [K00626; EC 2.3.1.9]
- Pmen_2591: acetyl-CoA acetyltransferase [K00626; EC 2.3.1.9]
- Pmen_2036: acetyl-CoA acetyltransferase [K00626; EC 2.3.1.9]
- Pmen_1725: acetyl-CoA acetyltransferase [K00626; EC 2.3.1.9]
- Pmen_0745: 3-ketoacyl-CoA thiolase [K00626; EC 2.3.1.9]
- Pmen_4293: integral membrane sensor signal transduction histidine kinase [K10125; EC 2.7.13.3]
- Pmen_4562: integral membrane sensor signal transduction histidine kinase [K10125; EC 2.7.13.3]
- Pmen_4561: two component, sigma54 specific, transcriptional regulator, Fis family [K10126]
- Pmen_4294: two component, sigma54 specific, transcriptional regulator, Fis family [K10126]
- Pmen_0966: Sensor protein PilS [K02668; EC 2.7.13.3]
- Pmen_0965: Two-component response regulator PilR [K02667]
- Pmen_0870: RNA polymerase, sigma 54 subunit, RpoN/SigL [K03092]
- Pmen_0777: Fimbrial protein pilin [K02650]
- Pmen_0175: Alginate biosynthesis sensor protein KinB [K11383; EC 2.7.13.3]
- Pmen_0176: Two-component response regulator AlgB [K11384]
- Pmen_0170: MCP methyltransferase, CheR-type [K00575; EC 2.1.1.80]
- Pmen_1565: MCP methyltransferase, CheR-type [K00575; EC 2.1.1.80]
- Pmen_2851: MCP methyltransferase, CheR-type [K00575; EC 2.1.1.80]
- Pmen_2000: methyl-accepting chemotaxis sensory transducer [K03406]
- Pmen_1701: methyl-accepting chemotaxis sensory transducer [K03406]
- Pmen_3139: methyl-accepting chemotaxis sensory transducer [K03406]
- Pmen_3218: methyl-accepting chemotaxis sensory transducer [K03406]
- Pmen_0734: methyl-accepting chemotaxis sensory transducer [K03406]
- Pmen_0782: methyl-accepting chemotaxis sensory transducer [K03406]
- Pmen_2174: methyl-accepting chemotaxis sensory transducer [K03406]
- Pmen_1353: methyl-accepting chemotaxis sensory transducer [K03406]
- Pmen_1210: methyl-accepting chemotaxis sensory transducer [K03406]
- Pmen_1567: methyl-accepting chemotaxis sensory transducer [K03406]
- Pmen_1571: methyl-accepting chemotaxis sensory transducer [K03406]
- Pmen_1998: methyl-accepting chemotaxis sensory transducer [K03406]
- Pmen_2154: methyl-accepting chemotaxis sensory transducer [K03406]
- Pmen_2974: methyl-accepting chemotaxis sensory transducer [K03406]
- Pmen_3309: methyl-accepting chemotaxis sensory transducer [K03406]
- Pmen_3669: methyl-accepting chemotaxis sensory transducer [K03406]
- Pmen_2451: methyl-accepting chemotaxis sensory transducer [K03406]
- Pmen_2471: methyl-accepting chemotaxis sensory transducer [K03406]
- Pmen_2650: methyl-accepting chemotaxis sensory transducer [K03406]
- Pmen_4367: methyl-accepting chemotaxis sensory transducer [K03406]
- Pmen_1902: methyl-accepting chemotaxis sensory transducer [K03776]
- Pmen_1800: methyl-accepting chemotaxis sensory transducer [K03776]
- Pmen_4451: methyl-accepting chemotaxis sensory transducer [K03776]
- Pmen_2796: putative CheW protein [K03408]
- Pmen_2797: putative CheW protein [K03408]
- Pmen_1566: putative CheW protein [K03408]
- Pmen_2802: CheA signal transduction histidine kinase [K03407; EC 2.7.13.3]
- Pmen_1568: CheA signal transduction histidine kinase [K03407; EC 2.7.13.3]
- Pmen_2804: response regulator receiver protein [K03413]
- Pmen_1570: response regulator receiver protein [K03413]
- Pmen_2801: response regulator receiver modulated CheB methylesterase [K03412; EC 3.1.1.61, 3.5.1.44]
- Pmen_1564: response regulator receiver modulated CheB methylesterase [K03412; EC 3.1.1.61, 3.5.1.44]
- Pmen_0171: CheB methylesterase [K03412; EC 3.1.1.61, 3.5.1.44]
- Pmen_2185: putative CheW protein [K03415]
- Pmen_2852: putative CheW protein [K03415]
- Pmen_1572: CheW protein [K03415]
- Pmen_0407: Protein-glutamate O-methyltransferase [K02661]
- Pmen_0406: methyl-accepting chemotaxis sensory transducer [K02660]
- Pmen_0405: putative CheW protein [K02659]
- Pmen_0408: CheA signal transduction histidine kinase [K06596]
- Pmen_0403: response regulator receiver protein [K02657]
- Pmen_0404: response regulator receiver protein [K02658]
- Pmen_0409: CheB methylesterase [K06597]
- Pmen_0410: putative CheW protein [K06598]
- Pmen_4295: TRAP dicarboxylate transporter, DctP subunit [K11688]
- Pmen_0218: TRAP dicarboxylate transporter, DctP subunit [K11688]
- Pmen_2426: TRAP dicarboxylate transporter, DctP subunit [K11688]
- Pmen_4296: Tripartite ATP-independent periplasmic transporter, DctQ component [K11689]
- Pmen_4297: TRAP dicarboxylate transporter, DctM subunit [K11690]
- Pmen_4044: TRAP dicarboxylate transporter, DctM subunit [K11690]
- Pmen_3815: response regulator receiver protein [K14987]
- Pmen_2829: sigma54 specific transcriptional regulator, Fis family [K10941]
- Pmen_2828: PAS/PAC sensor signal transduction histidine kinase [K10942; EC 2.7.13.3]
- Pmen_2827: two component, sigma54 specific, transcriptional regulator, Fis family [K10943]
- Pmen_4419: two component, sigma54 specific, transcriptional regulator, Fis family [K10943]
- Pmen_3943: putative transcriptional regulator, Crp/Fnr family [K10914]
- Pmen_4353: putative transcriptional regulator, Crp/Fnr family [K10914]
- Pmen_1780: cyclic nucleotide-binding protein [K10914]
- Pmen_0139: Glutaminase [K01425; EC 3.5.1.2]
- Pmen_0847: integral membrane sensor signal transduction histidine kinase [K15011; EC 2.7.13.3]
- Pmen_0848: two component transcriptional regulator, Fis family [K15012]
- Pmen_0903: ubiquinol-cytochrome c reductase, iron-sulfur subunit [K00411; EC 7.1.1.8]
- Pmen_0904: Cytochrome b/b6, N-terminal domain protein [K00412]
- Pmen_0905: Cytochrome c1-like protein [K00413]
- Pmen_2197: cytochrome c, class I [K08738]
- Pmen_2599: cytochrome c oxidase, cbb3-type, subunit I [K00404; EC 7.1.1.9]
- Pmen_2604: cytochrome c oxidase, cbb3-type, subunit I [K00404; EC 7.1.1.9]
- Pmen_2605: cytochrome c oxidase, cbb3-type, subunit II [K00405]
- Pmen_2600: cytochrome c oxidase, cbb3-type, subunit II [K00405]
- Pmen_2606: Cbb3-type cytochrome oxidase component [K00407]
- Pmen_2601: Cbb3-type cytochrome oxidase component [K00407]
- Pmen_2607: cytochrome c oxidase, cbb3-type, subunit III [K00406]
- Pmen_2602: cytochrome c oxidase, cbb3-type, subunit III [K00406]
- Pmen_0746: cytochrome bd quinol oxidase subunit 1 apoprotein [K00425; EC 7.1.1.7]
- Pmen_0747: cytochrome bd quinol oxidase subunit 2 apoprotein [K00426; EC 7.1.1.7]
- Pmen_0610: type I secretion outer membrane protein, TolC family [K12340]
- Pmen_0718: type I secretion outer membrane protein, TolC family [K12340]
- Pmen_1617: protein tyrosine phosphatase [K25307; EC 3.1.3.48]
- Pmen_1709: UDP-N-Acetylglucosamine 2-epimerase [K01791; EC 5.1.3.14]
- Pmen_1873: UDP-N-acetylglucosamine 2-epimerase [K01791; EC 5.1.3.14]
- Pmen_2673: RNA polymerase, sigma-24 subunit, ECF subfamily [K23514]
- Pmen_4509: putative FecR [K07165]
- Pmen_2674: putative FecR [K07165]
- Pmen_1911: integral membrane sensor hybrid histidine kinase [K20973; EC 2.7.13.3]
- Pmen_2468: integral membrane sensor hybrid histidine kinase [K20974; EC 2.7.13.3]
- Pmen_2818: Hpt protein [K20976]
- Pmen_2819: response regulator receiver protein [K20977]
- Pmen_2820: anti-sigma-factor antagonist [K20978]
- Pmen_2854: anti-sigma-28 factor, FlgM [K02398]
- Pmen_4412: Anti-sigma-28 factor, FlgM family protein [K02398]

Name of this pathway: Two-component system - Ectopseudomonas mendocina ymp
KEGG pathway pmy02020
Class: Environmental Information Processing > Signal transduction

Two-component signal transduction systems enable bacteria to sense, respond, and adapt to changes in their environment or in their intracellular state. Each two-component system consists of a sensor protein-histidine kinase (HK) and a response regulator (RR). In the prototypical two-component pathway, the sensor HK phosphorylates its own conserved His residue in response to a signal(s) in the environment. Subsequently, the phosphoryl group of HK is transferred onto a specific Asp residue on the RR. The activated RR can then effect changes in cellular physiology, often by regulating gene expression. Two-component pathways thus often enable cells to sense and respond to stimuli by inducing changes in transcription.
